# Cell wall organisation > pectin > rhamnogalacturonan I > modification and degradation > beta-galactosidase (BGAL)

Organism: Lupinus albus
Source: MapMan bin assignment (PLAZA 5.0)

Genes assigned to this bin (20):
- Lalb_Chr01g0001861
- Lalb_Chr03g0027261
- Lalb_Chr04g0263181
- Lalb_Chr05g0212581
- Lalb_Chr05g0229941
- Lalb_Chr07g0180831
- Lalb_Chr08g0232071
- Lalb_Chr08g0232111
- Lalb_Chr08g0238061
- Lalb_Chr08g0246721
- Lalb_Chr09g0322061
- Lalb_Chr12g0205561
- Lalb_Chr14g0372811
- Lalb_Chr14g0374721
- Lalb_Chr22g0354531
- Lalb_Chr23g0265021
- Lalb_Chr24g0394561
- Lalb_Chr24g0396351
- Lalb_Chr24g0396441
- Lalb_Chr25g0280691

Identifier: 21.3.2.2.3
Parent bin: Cell wall organisation > pectin > rhamnogalacturonan I > modification and degradation
